# Bacterial secretion system - Nitratireductor rhodophyticola
KEGG pathway nrh03070
Organism: Nitratireductor rhodophyticola (Prokaryotes > Bacteria > Alphaproteobacteria > Nitratireductor)
The steps and any description are KEGG's general ones. This genome's genes are matched to them by orthology.
Class: Environmental Information Processing > Membrane transport

[Genes]
T8J41_14105: TolC family outer membrane protein [K12340]
T8J41_15830: HlyD family type I secretion periplasmic adaptor subunit [K11003]
T8J41_15825: peptidase domain-containing ABC transporter [K11004]
secDF (T8J41_14240): protein translocase subunit SecDF [K12257]
secE (T8J41_15190): preprotein translocase subunit SecE [K03073]
secG (T8J41_16160): preprotein translocase subunit SecG [K03075]
secY (T8J41_15365): preprotein translocase subunit SecY [K03076]
yajC (T8J41_14235): preprotein translocase subunit YajC [K03210]
yidC (T8J41_01440): membrane protein insertase YidC [K03217]
secA (T8J41_09170): preprotein translocase subunit SecA [K03070; EC 7.4.2.8]
ftsY (T8J41_08390): signal recognition particle-docking protein FtsY [K03110]
secB (T8J41_06100): protein-export chaperone SecB [K03071]
ffh (T8J41_06220): signal recognition particle protein [K03106; EC 3.6.5.4]
T8J41_14195: twin-arginine translocase TatA/TatE family subunit [K03116]
tatB (T8J41_14200): Sec-independent protein translocase protein TatB [K03117]
tatC (T8J41_14205): twin-arginine translocase subunit TatC [K03118]
T8J41_20215: TrbC/VirB2 family protein [K03197]
T8J41_20210: VirB3 family type IV secretion system protein [K03198]
T8J41_20165: TrbG/VirB9 family P-type conjugative transfer protein [K03204]
T8J41_20185: type IV secretion system protein [K03201]
T8J41_20170: VirB8/TrbF family protein [K03203]
virB10 (T8J41_20160): type IV secretion system protein VirB10 [K03195]
T8J41_20205: VirB4 family type IV secretion/conjugal transfer ATPase [K03199; EC 7.4.2.8]
virB11 (T8J41_20155): P-type DNA transfer ATPase VirB11 [K03196; EC 7.4.2.8]
T8J41_01965: type IV secretory system conjugative DNA transfer family protein [K03205; EC 7.4.2.8]
T8J41_20150: type IV secretory system conjugative DNA transfer family protein [K03205; EC 7.4.2.8]
traG (T8J41_20785): Ti-type conjugative transfer system protein TraG [K03205; EC 7.4.2.8]
